Pantoea.stewartii_2_model (LanCong07/maize): Transport, Outer Membrane Porin
Organism: Pantoea stewartii
19 reactions.
The model file names no subsystems; reactions are grouped by the subsystem or pathway that their identifiers have in BiGG, VMH, KEGG or MetaCyc, so a group may be only a fragment of its pathway.

- CO2 [extracellular space] ⇌ CO2 [periplasm]. CO2 transport via diffusion (extracellular to periplasm), spontaneous (no gene).
- H2O [extracellular space] ⇌ H2O [periplasm]. H2O transport via diffusion (extracellular to periplasm), spontaneous (no gene).
Boundary reactions, extracellular space, both ways: L-alanine-D-glutamate-meso-2,6-diaminoheptanedioate; L-alanine-D-glutamate-meso-2,6-diaminoheptanedioate-D-alanine; N-Acetyl-D-glucosamine(anhydrous)N-Acetylmuramic acid; Arsenite; Chloramphenicol; D-Alanine; Doxorubicin; D-Lactate; Fusidic acid; Glycolate; Indole; Potassium; L-Lactate; Magnesium; L-Prolinylglycine; Pyridoxal; Tetracycline.